Organism: Calonectris borealis. Proteins placed by automatic annotation (unreviewed entries).

Sub-pathway: (R)-noradrenaline from dopamine
Step 1 of 1: dopamine beta-monooxygenase (EC 1.14.17.1). Genes: Dbh (CALBOR_R07456, A0A7L3XKY1)
  dopamine + 2 L-ascorbate + O2 = (R)-noradrenaline + 2 monodehydro-L-ascorbate radical + H2O [RHEA:19117]

Pathway: (R)-noradrenaline biosynthesis (catecholamine biosynthesis) in Calonectris borealis.
